A KEGG organism pathway
Organism: Micromonospora endophytica (Prokaryotes > Bacteria > Actinomycetota > Micromonospora)
The steps and any description are KEGG's general ones. This genome's genes are matched to them by orthology.
Only part of this genome's gene assignments is listed here.

Reactions:
* (S)-1-Pyrroline-5-carboxylate + Malonyl-CoA => (2S,5S)-trans-Carboxymethylproline. Malonyl-CoA + (S)-1-Pyrroline-5-carboxylate + H2O <=> CoA + (2S,5S)-trans-Carboxymethylproline + CO2 (R10485, EC 2.3.1.226). Catalysed by carboxymethylproline synthase: Jiend_48450.
* L-Glutamate => L-Glutamyl 5-phosphate. ATP + L-Glutamate <=> ADP + L-Glutamyl 5-phosphate (R00239, EC 2.7.2.11). Catalysed by glutamate 5-kinase: proB (Jiend_35290).
* L-Glutamyl 5-phosphate => L-Glutamate 5-semialdehyde. L-Glutamate 5-semialdehyde + Orthophosphate + NADP+ <=> L-Glutamyl 5-phosphate + NADPH + H+ (R03313, EC 1.2.1.41). Catalysed by glutamate-5-semialdehyde dehydrogenase: proA (Jiend_35280).

This pathway is Carbapenem biosynthesis - Micromonospora endophytica.
KEGG pathway meno00332
Class: Metabolism > Biosynthesis of other secondary metabolites
